FAD biosynthesis in Gluconobacter wancherniae NBRC 103581

Class: Cofactor biosynthesis. Proteins placed by automatic annotation (unreviewed entries).

Sub-pathway: FAD from FMN
Step 1 of 1: FAD synthase (EC 2.7.7.2); riboflavin kinase (EC 2.7.1.26). Genes: GWA01_15500 (A0A511B005)
  FMN + ATP + H(+) = FAD + diphosphate [RHEA:17237]
  riboflavin + ATP = FMN + ADP + H(+) [RHEA:14357]
